L-kynurenine degradation in Cellulomonas xylanilytica

Class: Amino-acid degradation. Proteins placed by automatic annotation (unreviewed entries).

Sub-pathway: L-alanine and anthranilate from L-kynurenine
Step 1 of 1: kynureninase (EC 3.7.1.3). Genes: kynU (CXY01_04520, A0A510UZ44)
  L-kynurenine + H2O = anthranilate + L-alanine + H(+) [RHEA:16813]
  3-hydroxy-L-kynurenine + H2O = 3-hydroxyanthranilate + L-alanine + H(+) [RHEA:25143]
